# Cyanoamino acid metabolism - Neomicrococcus aestuarii
KEGG pathway nae00460
Organism: Neomicrococcus aestuarii (Prokaryotes > Bacteria > Actinomycetota > Neomicrococcus)
Genes are placed on KEGG's reference pathway by orthology. The organism may not use every step.
Class: Metabolism > Metabolism of other amino acids

Reactions:
Dhurrin => (S)-4-Hydroxymandelonitrile. Dhurrin + H2O <=> (S)-4-Hydroxymandelonitrile + beta-D-Glucose (R10035, EC 3.2.1.21). Catalysed by beta-glucosidase: BHE16_03495; beta-glucosidase: BHE16_09060.
Glycine <=> L-Serine. 5,10-Methylenetetrahydrofolate + Glycine + H2O <=> Tetrahydrofolate + L-Serine (R00945, EC 2.1.2.1). Catalysed by glycine hydroxymethyltransferase: BHE16_05535, BHE16_08830.
Prunasin => Mandelonitrile. Prunasin + H2O <=> Mandelonitrile + D-Glucose (R02558, EC 3.2.1.21). Catalysed by beta-glucosidase: BHE16_03495; beta-glucosidase: BHE16_09060.
Amygdalin => Prunasin. Prunasin + D-Glucose <=> Amygdalin + H2O (R02985, EC 3.2.1.21). Catalysed by beta-glucosidase: BHE16_03495; beta-glucosidase: BHE16_09060.
Lotaustralin => (2R)-2-Hydroxy-2-methylbutanenitrile. Lotaustralin + H2O <=> (2R)-2-Hydroxy-2-methylbutanenitrile + beta-D-Glucose (R10039, EC 3.2.1.21). Catalysed by beta-glucosidase: BHE16_03495; beta-glucosidase: BHE16_09060.
Linamarin => Acetone cyanohydrin. Linamarin + H2O <=> Acetone cyanohydrin + beta-D-Glucose (R10040, EC 3.2.1.21). Catalysed by beta-glucosidase: BHE16_03495; beta-glucosidase: BHE16_09060.
